Autophagy - other - Anguilla anguilla (European eel)
KEGG pathway aang04136
Organism: Anguilla anguilla (European eel) (Eukaryotes > Animals > Fishes > other Teleostei)
Projected from a reference pathway through KEGG orthologs, so not all of it need apply to this organism.
Class: Cellular Processes > Transport and catabolism

[Interactions and regulation (reference wiring, genes placed by orthology)]
  mtor binds mlst8.
  The complex of mtor + mlst8 inhibits the complex of ulk2 + atg13 + atg101 by phosphorylation.
  The complex of mtor + mlst8 activates igbp1.
  igbp1 activates ppp2cb group (ppp2cb, ppp2cab, 118206406 [PPP2C], 118223047 [PPP2C]).
  ppp2cb group inhibits the complex of ulk2 + atg13 + atg101 by dephosphorylation.
  ulk2 activates atg13.
  atg13 binds atg101.
  pik3c3 activates 1-Phosphatidyl-D-myo-inositol by phosphorylation.
  atg10 activates atg12.
  atg5 binds atg12.
  atg16l1/118229457 [ATG16L1] binds the complex of atg12 + atg5.
  The complex of atg16l1/118229457 [ATG16L1] + atg12 + atg5 indirectly activates gabarapl2 group (gabarapl2, zgc:92606, 118223287 [GABARAP], 118226795 [GABARAP], 118235849 [GABARAP]).
  The complex of atg16l1/118229457 [ATG16L1] + atg12 + atg5 activates atg3.
  atg3 activates gabarapl2 group.
  atg4da group (atg4da, atg4b, atg4c, atg4a) activates gabarapl2 group.
  atg4da group inhibits the complex of gabarapl2 group + Phosphatidylethanolamine.
  atg7 activates atg12 and gabarapl2 group.

[Genes]
  pik3c3 (118232028): phosphatidylinositol 3-kinase catalytic subunit type 3 isoform X1 [K00914; EC 2.7.1.137]
  118206406: serine/threonine-protein phosphatase 2A catalytic subunit beta isoform [K04382; EC 3.1.3.16]
  ppp2cb (118213062): serine/threonine-protein phosphatase 2A catalytic subunit beta isoform [K04382; EC 3.1.3.16]
  118223047: serine/threonine-protein phosphatase 2A catalytic subunit alpha isoform-like [K04382; EC 3.1.3.16]
  ppp2cab (118236400): serine/threonine-protein phosphatase 2A catalytic subunit alpha isoform [K04382; EC 3.1.3.16]
  mtor (118207974): serine\/threonine-protein kinase mTOR isoform X1 [K07203; EC 2.7.11.1]
  mlst8 (118219510): target of rapamycin complex subunit LST8 [K08266]
  ulk2 (118209756): serine\/threonine-protein kinase ULK2 isoform X1 [K08269; EC 2.7.11.1]
  atg13 (118227490): autophagy-related protein 13 [K08331]
  pik3r4 (118235052): phosphoinositide 3-kinase regulatory subunit 4 isoform X1 [K08333; EC 2.7.11.1]
  becn1 (118220722): beclin [K08334]
  atg12 (118214555): ubiquitin-like protein ATG12 [K08336]
  atg7 (118211368): ubiquitin-like modifier-activating enzyme ATG7 isoform X1 [K08337]
  atg5 (118236454): autophagy-related protein 5 [K08339]
  gabarapl2 (118215690): gamma-aminobutyric acid receptor-associated protein-like 2 [K08341]
  zgc:92606 (118221613): gamma-aminobutyric acid receptor-associated protein-like 1 [K08341]
  118223287: gamma-aminobutyric acid receptor-associated protein-like [K08341]
  118226795: gamma-aminobutyric acid receptor-associated protein-like 2 [K08341]
  118235849: gamma-aminobutyric acid receptor-associated protein [K08341]
  atg4da (118220954): cysteine protease ATG4 [K08342; EC 3.4.22.-]
  atg4b (118226249): cysteine protease ATG4 [K08342; EC 3.4.22.-]
  atg4c (118226269): cysteine protease ATG4 [K08342; EC 3.4.22.-]
  atg4a (118234995): cysteine protease ATG4 [K08342; EC 3.4.22.-]
  atg3 (118214546): ubiquitin-like-conjugating enzyme ATG3 [K08343]
  igbp1 (118236247): immunoglobulin-binding protein 1 [K17606]
  atg10 (118206668): ubiquitin-like-conjugating enzyme ATG10 isoform X1 [K17888]
  atg16l1 (118210207): autophagy-related protein 16-1 [K17890]
  118229457: autophagy-related protein 16-1 [K17890]
  atg2a (118224061): autophagy-related protein 2 [K17906]
  atg2b (118231121): autophagy-related protein 2 [K17906]
  atg9a (118223533): autophagy-related protein 9 [K17907]
  atg9b (118233739): autophagy-related protein 9 [K17907]
  118216603: WD repeat domain phosphoinositide-interacting protein 2 [K17908]
  wipi1 (118217060): WD repeat domain phosphoinositide-interacting protein 1 isoform X1 [K17908]
  atg101 (118235172): autophagy-related protein 101 [K19730]
